Organism: Panicum virgatum
Source: PlantRegMap (part 4 of 13)

Genes with the motif in their promoter, continued:
Pavir.2NG597500, Pavir.2NG597600, Pavir.2NG597700, Pavir.2NG598000, Pavir.2NG598100, Pavir.2NG598500, Pavir.2NG598600, Pavir.2NG599100, Pavir.2NG599200, Pavir.2NG599300, Pavir.2NG600200, Pavir.2NG601800, Pavir.2NG602200, Pavir.2NG602300, Pavir.2NG602400, Pavir.2NG602900, Pavir.2NG603500, Pavir.2NG604700, Pavir.2NG605000, Pavir.2NG606700, Pavir.2NG608600, Pavir.2NG608700, Pavir.2NG608900, Pavir.2NG609800, Pavir.2NG611200,
Pavir.2NG612700, Pavir.2NG612800, Pavir.2NG613300, Pavir.2NG613400, Pavir.2NG613700, Pavir.2NG614200, Pavir.2NG615300, Pavir.2NG616000, Pavir.2NG616100, Pavir.2NG616200, Pavir.2NG618000, Pavir.2NG618800, Pavir.2NG619100, Pavir.2NG619200, Pavir.2NG619700, Pavir.2NG619900, Pavir.2NG620600, Pavir.2NG620800, Pavir.2NG622000, Pavir.2NG622100, Pavir.2NG622200, Pavir.2NG622300, Pavir.2NG622600, Pavir.2NG622700, Pavir.2NG623100,
Pavir.2NG623700, Pavir.2NG624600, Pavir.2NG624900, Pavir.2NG625000, Pavir.2NG625600, Pavir.2NG626300, Pavir.2NG626500, Pavir.2NG626800, Pavir.2NG627100, Pavir.2NG627700, Pavir.2NG627800, Pavir.2NG628300, Pavir.2NG628500, Pavir.2NG629100, Pavir.2NG629600, Pavir.2NG630200, Pavir.2NG630700, Pavir.2NG631200, Pavir.2NG631300, Pavir.2NG632800, Pavir.2NG633700, Pavir.2NG634500, Pavir.2NG634600, Pavir.2NG635100, Pavir.2NG635700,
Pavir.2NG636100, Pavir.2NG636200, Pavir.2NG636500, Pavir.2NG636800, Pavir.2NG637400, Pavir.2NG637800, Pavir.2NG638700, Pavir.2NG639400, Pavir.2NG639700, Pavir.2NG639800, Pavir.2NG639900, Pavir.2NG640400, Pavir.2NG640600, Pavir.2NG641800, Pavir.2NG642000, Pavir.2NG642200, Pavir.2NG642600, Pavir.2NG643000, Pavir.2NG643100, Pavir.2NG643500, Pavir.2NG644000, Pavir.2NG645500, Pavir.2NG646100, Pavir.2NG646200, Pavir.2NG646500,
Pavir.2NG647100, Pavir.2NG647200, Pavir.2NG647800, Pavir.2NG647900, Pavir.2NG648800, Pavir.2NG649000, Pavir.2NG649200, Pavir.2NG649300, Pavir.2NG650100, Pavir.2NG650200, Pavir.2NG650300, Pavir.2NG650600, Pavir.2NG650800, Pavir.2NG652100, Pavir.3KG001200, Pavir.3KG001400, Pavir.3KG001600, Pavir.3KG001700, Pavir.3KG002900, Pavir.3KG003600, Pavir.3KG004000, Pavir.3KG005000, Pavir.3KG005700, Pavir.3KG005800, Pavir.3KG006000,
Pavir.3KG006800, Pavir.3KG008200, Pavir.3KG008300, Pavir.3KG008600, Pavir.3KG008800, Pavir.3KG009300, Pavir.3KG009600, Pavir.3KG010000, Pavir.3KG010100, Pavir.3KG010700, Pavir.3KG011300, Pavir.3KG011600, Pavir.3KG011700, Pavir.3KG012200, Pavir.3KG012900, Pavir.3KG013000, Pavir.3KG014300, Pavir.3KG014400, Pavir.3KG015200, Pavir.3KG015600, Pavir.3KG016400, Pavir.3KG016500, Pavir.3KG016600, Pavir.3KG016900, Pavir.3KG017200,
Pavir.3KG017300, Pavir.3KG018800, Pavir.3KG019100, Pavir.3KG019500, Pavir.3KG019700, Pavir.3KG019800, Pavir.3KG019900, Pavir.3KG020400, Pavir.3KG021000, Pavir.3KG021100, Pavir.3KG021300, Pavir.3KG021900, Pavir.3KG022200, Pavir.3KG022300, Pavir.3KG024000, Pavir.3KG024900, Pavir.3KG025300, Pavir.3KG025600, Pavir.3KG025700, Pavir.3KG026000, Pavir.3KG026100, Pavir.3KG026300, Pavir.3KG027800, Pavir.3KG027900, Pavir.3KG028300,
Pavir.3KG028800, Pavir.3KG029300, Pavir.3KG029900, Pavir.3KG030800, Pavir.3KG031000, Pavir.3KG031900, Pavir.3KG032100, Pavir.3KG032700, Pavir.3KG033000, Pavir.3KG033300, Pavir.3KG033400, Pavir.3KG035100, Pavir.3KG035800, Pavir.3KG036800, Pavir.3KG038000, Pavir.3KG038400, Pavir.3KG038900, Pavir.3KG039400, Pavir.3KG039500, Pavir.3KG039900, Pavir.3KG040200, Pavir.3KG040600, Pavir.3KG041100, Pavir.3KG041800, Pavir.3KG042000,
Pavir.3KG043200, Pavir.3KG045500, Pavir.3KG045800, Pavir.3KG046500, Pavir.3KG046600, Pavir.3KG047300, Pavir.3KG047500, Pavir.3KG048600, Pavir.3KG048800, Pavir.3KG049300, Pavir.3KG049800, Pavir.3KG049900, Pavir.3KG050000, Pavir.3KG050100, Pavir.3KG050200, Pavir.3KG050500, Pavir.3KG050600, Pavir.3KG051000, Pavir.3KG051100, Pavir.3KG051800, Pavir.3KG052100, Pavir.3KG052500, Pavir.3KG053200, Pavir.3KG053700, Pavir.3KG054300,
Pavir.3KG054500, Pavir.3KG055200, Pavir.3KG055300, Pavir.3KG055600, Pavir.3KG055900, Pavir.3KG056200, Pavir.3KG056600, Pavir.3KG056700, Pavir.3KG057100, Pavir.3KG057600, Pavir.3KG058300, Pavir.3KG059200, Pavir.3KG059400, Pavir.3KG059800, Pavir.3KG060000, Pavir.3KG060300, Pavir.3KG060800, Pavir.3KG060900, Pavir.3KG061900, Pavir.3KG062600, Pavir.3KG062700, Pavir.3KG063300, Pavir.3KG063400, Pavir.3KG063900, Pavir.3KG064900,
Pavir.3KG065100, Pavir.3KG065200, Pavir.3KG066000, Pavir.3KG066400, Pavir.3KG067000, Pavir.3KG067500, Pavir.3KG067700, Pavir.3KG068100, Pavir.3KG068200, Pavir.3KG068900, Pavir.3KG069000, Pavir.3KG069700, Pavir.3KG070200, Pavir.3KG070300, Pavir.3KG071100, Pavir.3KG071200, Pavir.3KG071300, Pavir.3KG072500, Pavir.3KG073800, Pavir.3KG073900, Pavir.3KG074100, Pavir.3KG074200, Pavir.3KG074500, Pavir.3KG074600, Pavir.3KG074900,
Pavir.3KG075100, Pavir.3KG075600, Pavir.3KG076400, Pavir.3KG077000, Pavir.3KG077100, Pavir.3KG077400, Pavir.3KG078200, Pavir.3KG078300, Pavir.3KG078500, Pavir.3KG078900, Pavir.3KG079200, Pavir.3KG079700, Pavir.3KG079800, Pavir.3KG079900, Pavir.3KG080200, Pavir.3KG081800, Pavir.3KG082600, Pavir.3KG082700, Pavir.3KG083500, Pavir.3KG083600, Pavir.3KG083700, Pavir.3KG084000, Pavir.3KG086400, Pavir.3KG087300, Pavir.3KG088700,
Pavir.3KG090100, Pavir.3KG090300, Pavir.3KG091100, Pavir.3KG091500, Pavir.3KG092000, Pavir.3KG092400, Pavir.3KG092500, Pavir.3KG092600, Pavir.3KG093100, Pavir.3KG093300, Pavir.3KG093400, Pavir.3KG093700, Pavir.3KG093900, Pavir.3KG094000, Pavir.3KG094400, Pavir.3KG094700, Pavir.3KG094800, Pavir.3KG096200, Pavir.3KG097100, Pavir.3KG097800, Pavir.3KG098700, Pavir.3KG098800, Pavir.3KG098900, Pavir.3KG099000, Pavir.3KG099200,
Pavir.3KG099500, Pavir.3KG100000, Pavir.3KG100400, Pavir.3KG100500, Pavir.3KG100600, Pavir.3KG101000, Pavir.3KG101100, Pavir.3KG101200, Pavir.3KG101600, Pavir.3KG102000, Pavir.3KG103100, Pavir.3KG103500, Pavir.3KG103900, Pavir.3KG104000, Pavir.3KG104300, Pavir.3KG105500, Pavir.3KG105600, Pavir.3KG105800, Pavir.3KG106000, Pavir.3KG106600, Pavir.3KG107400, Pavir.3KG107600, Pavir.3KG107700, Pavir.3KG108100, Pavir.3KG109000,
Pavir.3KG109200, Pavir.3KG109500, Pavir.3KG109600, Pavir.3KG110000, Pavir.3KG110100, Pavir.3KG110200, Pavir.3KG110300, Pavir.3KG111000, Pavir.3KG111100, Pavir.3KG111600, Pavir.3KG112200, Pavir.3KG112800, Pavir.3KG113400, Pavir.3KG114100, Pavir.3KG114200, Pavir.3KG114300, Pavir.3KG115800, Pavir.3KG116500, Pavir.3KG116600, Pavir.3KG117000, Pavir.3KG117200, Pavir.3KG117900, Pavir.3KG118500, Pavir.3KG119800, Pavir.3KG120300,
Pavir.3KG120800, Pavir.3KG120900, Pavir.3KG121100, Pavir.3KG121600, Pavir.3KG121700, Pavir.3KG122100, Pavir.3KG122700, Pavir.3KG122800, Pavir.3KG123000, Pavir.3KG123300, Pavir.3KG124100, Pavir.3KG125000, Pavir.3KG125700, Pavir.3KG125900, Pavir.3KG126600, Pavir.3KG127800, Pavir.3KG128500, Pavir.3KG128600, Pavir.3KG129000, Pavir.3KG129600, Pavir.3KG129900, Pavir.3KG131500, Pavir.3KG132000, Pavir.3KG132500, Pavir.3KG132800,
Pavir.3KG133800, Pavir.3KG134000, Pavir.3KG134300, Pavir.3KG134800, Pavir.3KG134900, Pavir.3KG135200, Pavir.3KG135300, Pavir.3KG135900, Pavir.3KG136700, Pavir.3KG137000, Pavir.3KG138600, Pavir.3KG139700, Pavir.3KG140600, Pavir.3KG141700, Pavir.3KG141900, Pavir.3KG142200, Pavir.3KG142800, Pavir.3KG142900, Pavir.3KG143000, Pavir.3KG143500, Pavir.3KG143600, Pavir.3KG143800, Pavir.3KG144700, Pavir.3KG145400, Pavir.3KG145500,
Pavir.3KG146300, Pavir.3KG146400, Pavir.3KG146500, Pavir.3KG147500, Pavir.3KG147700, Pavir.3KG148100, Pavir.3KG148200, Pavir.3KG149300, Pavir.3KG149700, Pavir.3KG150400, Pavir.3KG150600, Pavir.3KG151100, Pavir.3KG153500, Pavir.3KG153600, Pavir.3KG153800, Pavir.3KG153900, Pavir.3KG154400, Pavir.3KG154500, Pavir.3KG154900, Pavir.3KG155200, Pavir.3KG155600, Pavir.3KG155700, Pavir.3KG156800, Pavir.3KG156900, Pavir.3KG157000,
Pavir.3KG157100, Pavir.3KG157500, Pavir.3KG157600, Pavir.3KG157700, Pavir.3KG157800, Pavir.3KG157900, Pavir.3KG158400, Pavir.3KG158500, Pavir.3KG158900, Pavir.3KG159700, Pavir.3KG159900, Pavir.3KG160100, Pavir.3KG161400, Pavir.3KG163500, Pavir.3KG164800, Pavir.3KG166300, Pavir.3KG166500, Pavir.3KG167500, Pavir.3KG168100, Pavir.3KG168300, Pavir.3KG168600, Pavir.3KG168800, Pavir.3KG169400, Pavir.3KG170000, Pavir.3KG170300,
Pavir.3KG170400, Pavir.3KG170700, Pavir.3KG171300, Pavir.3KG171500, Pavir.3KG171600, Pavir.3KG172200, Pavir.3KG172300, Pavir.3KG172500, Pavir.3KG172900, Pavir.3KG173600, Pavir.3KG174200, Pavir.3KG175800, Pavir.3KG177000, Pavir.3KG177100, Pavir.3KG177500, Pavir.3KG178700, Pavir.3KG178800, Pavir.3KG178900, Pavir.3KG179000, Pavir.3KG179200, Pavir.3KG179300, Pavir.3KG179500, Pavir.3KG180600, Pavir.3KG180800, Pavir.3KG181000,
Pavir.3KG181900, Pavir.3KG182000, Pavir.3KG182100, Pavir.3KG182300, Pavir.3KG182600, Pavir.3KG182700, Pavir.3KG183000, Pavir.3KG183100, Pavir.3KG183700, Pavir.3KG184300, Pavir.3KG184900, Pavir.3KG185100, Pavir.3KG185600, Pavir.3KG186500, Pavir.3KG186800, Pavir.3KG187200, Pavir.3KG188300, Pavir.3KG189000, Pavir.3KG189300, Pavir.3KG189500, Pavir.3KG190400, Pavir.3KG192300, Pavir.3KG192800, Pavir.3KG192900, Pavir.3KG194900,
Pavir.3KG195300, Pavir.3KG195900, Pavir.3KG197200, Pavir.3KG197800, Pavir.3KG197900, Pavir.3KG199000, Pavir.3KG199100, Pavir.3KG199300, Pavir.3KG199400, Pavir.3KG199900, Pavir.3KG200000, Pavir.3KG200500, Pavir.3KG200700, Pavir.3KG200900, Pavir.3KG201000, Pavir.3KG201100, Pavir.3KG201600, Pavir.3KG202000, Pavir.3KG203400, Pavir.3KG204500, Pavir.3KG204600, Pavir.3KG207100, Pavir.3KG207600, Pavir.3KG207900, Pavir.3KG208500,
Pavir.3KG209100, Pavir.3KG209300, Pavir.3KG209600, Pavir.3KG209800, Pavir.3KG210700, Pavir.3KG210800, Pavir.3KG211400, Pavir.3KG211800, Pavir.3KG213200, Pavir.3KG213800, Pavir.3KG213900, Pavir.3KG214200, Pavir.3KG214300, Pavir.3KG215200, Pavir.3KG216100, Pavir.3KG216200, Pavir.3KG216300, Pavir.3KG217000, Pavir.3KG217100, Pavir.3KG217500, Pavir.3KG217600, Pavir.3KG219000, Pavir.3KG219300, Pavir.3KG220100, Pavir.3KG221000,
Pavir.3KG223000, Pavir.3KG224500, Pavir.3KG225100, Pavir.3KG225600, Pavir.3KG226800, Pavir.3KG227300, Pavir.3KG227700, Pavir.3KG228800, Pavir.3KG229400, Pavir.3KG229500, Pavir.3KG229700, Pavir.3KG230200, Pavir.3KG230700, Pavir.3KG230900, Pavir.3KG232200, Pavir.3KG232800, Pavir.3KG233100, Pavir.3KG233200, Pavir.3KG233800, Pavir.3KG234100, Pavir.3KG235000, Pavir.3KG235400, Pavir.3KG235900, Pavir.3KG238200, Pavir.3KG238900,
Pavir.3KG240300, Pavir.3KG241600, Pavir.3KG241700, Pavir.3KG242100, Pavir.3KG242300, Pavir.3KG244100, Pavir.3KG244800, Pavir.3KG245500, Pavir.3KG247800, Pavir.3KG248100, Pavir.3KG248700, Pavir.3KG249000, Pavir.3KG249100, Pavir.3KG249400, Pavir.3KG249600, Pavir.3KG250100, Pavir.3KG250500, Pavir.3KG250800, Pavir.3KG252400, Pavir.3KG253000, Pavir.3KG253100, Pavir.3KG253200, Pavir.3KG253500, Pavir.3KG253600, Pavir.3KG253700,
Pavir.3KG253800, Pavir.3KG253900, Pavir.3KG254400, Pavir.3KG254900, Pavir.3KG255800, Pavir.3KG256400, Pavir.3KG256500, Pavir.3KG256700, Pavir.3KG257200, Pavir.3KG257800, Pavir.3KG258000, Pavir.3KG258100, Pavir.3KG258300, Pavir.3KG258800, Pavir.3KG260000, Pavir.3KG260400, Pavir.3KG260700, Pavir.3KG262100, Pavir.3KG262400, Pavir.3KG262500, Pavir.3KG263100, Pavir.3KG263400, Pavir.3KG263500, Pavir.3KG264400, Pavir.3KG265400,
Pavir.3KG265800, Pavir.3KG269300, Pavir.3KG270100, Pavir.3KG271100, Pavir.3KG274100, Pavir.3KG274700, Pavir.3KG274800, Pavir.3KG274900, Pavir.3KG275100, Pavir.3KG275500, Pavir.3KG275600, Pavir.3KG276500, Pavir.3KG276600, Pavir.3KG276800, Pavir.3KG277600, Pavir.3KG278400, Pavir.3KG278800, Pavir.3KG279000, Pavir.3KG279400, Pavir.3KG279700, Pavir.3KG280000, Pavir.3KG280200, Pavir.3KG280800, Pavir.3KG281000, Pavir.3KG281100,
Pavir.3KG281200, Pavir.3KG281800, Pavir.3KG281900, Pavir.3KG282200, Pavir.3KG282300, Pavir.3KG283100, Pavir.3KG283500, Pavir.3KG283700, Pavir.3KG284200, Pavir.3KG284700, Pavir.3KG284900, Pavir.3KG285700, Pavir.3KG287700, Pavir.3KG287900, Pavir.3KG288600, Pavir.3KG289000, Pavir.3KG289200, Pavir.3KG289300, Pavir.3KG289600, Pavir.3KG289800, Pavir.3KG290000, Pavir.3KG290600, Pavir.3KG290700, Pavir.3KG290800, Pavir.3KG291400,
Pavir.3KG291500, Pavir.3KG291700, Pavir.3KG292500, Pavir.3KG292600, Pavir.3KG293100, Pavir.3KG293200, Pavir.3KG293500, Pavir.3KG294300, Pavir.3KG294600, Pavir.3KG294700, Pavir.3KG294800, Pavir.3KG295900, Pavir.3KG296300, Pavir.3KG296400, Pavir.3KG296700, Pavir.3KG297400, Pavir.3KG298000, Pavir.3KG298100, Pavir.3KG298200, Pavir.3KG299200, Pavir.3KG299400, Pavir.3KG300300, Pavir.3KG300900, Pavir.3KG301700, Pavir.3KG301800,
Pavir.3KG302300, Pavir.3KG302400, Pavir.3KG303700, Pavir.3KG303900, Pavir.3KG304200, Pavir.3KG307100, Pavir.3KG307800, Pavir.3KG307900, Pavir.3KG308300, Pavir.3KG308400, Pavir.3KG308500, Pavir.3KG308600, Pavir.3KG309700, Pavir.3KG309800, Pavir.3KG310500, Pavir.3KG310800, Pavir.3KG311000, Pavir.3KG311100, Pavir.3KG311200, Pavir.3KG311300, Pavir.3KG311500, Pavir.3KG311700, Pavir.3KG312200, Pavir.3KG312700, Pavir.3KG313700,
Pavir.3KG316100, Pavir.3KG316300, Pavir.3KG317400, Pavir.3KG318200, Pavir.3KG318600, Pavir.3KG319300, Pavir.3KG319700, Pavir.3KG319800, Pavir.3KG321100, Pavir.3KG321200, Pavir.3KG321500, Pavir.3KG322200, Pavir.3KG322600, Pavir.3KG322800, Pavir.3KG322900, Pavir.3KG324000, Pavir.3KG324100, Pavir.3KG325100, Pavir.3KG325300, Pavir.3KG326000, Pavir.3KG326600, Pavir.3KG326700, Pavir.3KG327500, Pavir.3KG327800, Pavir.3KG328900,
Pavir.3KG329000, Pavir.3KG329500, Pavir.3KG329600, Pavir.3KG329700, Pavir.3KG330000, Pavir.3KG330200, Pavir.3KG330400, Pavir.3KG330900, Pavir.3KG331100, Pavir.3KG331300, Pavir.3KG331600, Pavir.3KG333000, Pavir.3KG333200, Pavir.3KG333400, Pavir.3KG333500, Pavir.3KG333600, Pavir.3KG333700, Pavir.3KG334700, Pavir.3KG335200, Pavir.3KG335300, Pavir.3KG335500, Pavir.3KG335700, Pavir.3KG336100, Pavir.3KG336200, Pavir.3KG336500,
Pavir.3KG337500, Pavir.3KG338100, Pavir.3KG338200, Pavir.3KG338700, Pavir.3KG338900, Pavir.3KG339900, Pavir.3KG340400, Pavir.3KG340500, Pavir.3KG341600, Pavir.3KG341700, Pavir.3KG341900, Pavir.3KG342000, Pavir.3KG343200, Pavir.3KG343300, Pavir.3KG345700, Pavir.3KG346000, Pavir.3KG346100, Pavir.3KG346200, Pavir.3KG347200, Pavir.3KG347300, Pavir.3KG347500, Pavir.3KG347700, Pavir.3KG350700, Pavir.3KG352900, Pavir.3KG353900,
Pavir.3KG354700, Pavir.3KG355200, Pavir.3KG355500, Pavir.3KG356100, Pavir.3KG356200, Pavir.3KG356300, Pavir.3KG357000, Pavir.3KG357100, Pavir.3KG357600, Pavir.3KG358900, Pavir.3KG359400, Pavir.3KG359700, Pavir.3KG359800, Pavir.3KG360200, Pavir.3KG360700, Pavir.3KG361200, Pavir.3KG362000, Pavir.3KG362500, Pavir.3KG363000, Pavir.3KG363300, Pavir.3KG363700, Pavir.3KG363900, Pavir.3KG364000, Pavir.3KG364300, Pavir.3KG364800,
Pavir.3KG365400, Pavir.3KG366000, Pavir.3KG366200, Pavir.3KG366300, Pavir.3KG366400, Pavir.3KG366500, Pavir.3KG367300, Pavir.3KG367800, Pavir.3KG367900, Pavir.3KG368100, Pavir.3KG368600, Pavir.3KG369200, Pavir.3KG369300, Pavir.3KG369600, Pavir.3KG369700, Pavir.3KG369800, Pavir.3KG369900, Pavir.3KG370400, Pavir.3KG370600, Pavir.3KG370900, Pavir.3KG371100, Pavir.3KG371300, Pavir.3KG371500, Pavir.3KG371600, Pavir.3KG372000,
Pavir.3KG373000, Pavir.3KG373500, Pavir.3KG373600, Pavir.3KG375100, Pavir.3KG375500, Pavir.3KG375600, Pavir.3KG375700, Pavir.3KG376000, Pavir.3KG376100, Pavir.3KG376400, Pavir.3KG376700, Pavir.3KG377100, Pavir.3KG377300, Pavir.3KG377700, Pavir.3KG378800, Pavir.3KG379100, Pavir.3KG380000, Pavir.3KG381500, Pavir.3KG382700, Pavir.3KG382800, Pavir.3KG383400, Pavir.3KG383700, Pavir.3KG384300, Pavir.3KG384700, Pavir.3KG385300,
Pavir.3KG385800, Pavir.3KG385900, Pavir.3KG386400, Pavir.3KG388100, Pavir.3KG388400, Pavir.3KG388800, Pavir.3KG389800, Pavir.3KG391300, Pavir.3KG392100, Pavir.3KG392300, Pavir.3KG392900, Pavir.3KG393700, Pavir.3KG394000, Pavir.3KG394200, Pavir.3KG394600, Pavir.3KG394800, Pavir.3KG395900, Pavir.3KG396100, Pavir.3KG396300, Pavir.3KG396600, Pavir.3KG396900, Pavir.3KG397000, Pavir.3KG397400, Pavir.3KG397600, Pavir.3KG397900,
Pavir.3KG399700, Pavir.3KG400500, Pavir.3KG400900, Pavir.3KG401700, Pavir.3KG401800, Pavir.3KG402500, Pavir.3KG403300, Pavir.3KG403400, Pavir.3KG403800, Pavir.3KG404000, Pavir.3KG404300, Pavir.3KG404600, Pavir.3KG404700, Pavir.3KG404800, Pavir.3KG405200, Pavir.3KG406800, Pavir.3KG407000, Pavir.3KG407800, Pavir.3KG408100, Pavir.3KG408300, Pavir.3KG408600, Pavir.3KG409200, Pavir.3KG409800, Pavir.3KG410200, Pavir.3KG411100,
Pavir.3KG411300, Pavir.3KG412100, Pavir.3KG412400, Pavir.3KG412500, Pavir.3KG413500, Pavir.3KG414100, Pavir.3KG416000, Pavir.3KG417300, Pavir.3KG417800, Pavir.3KG417900, Pavir.3KG418700, Pavir.3KG419000, Pavir.3KG419300, Pavir.3KG419700, Pavir.3KG421600, Pavir.3KG423200, Pavir.3KG423500, Pavir.3KG423600, Pavir.3KG424300, Pavir.3KG424500, Pavir.3KG424600, Pavir.3KG424900, Pavir.3KG425000, Pavir.3KG425100, Pavir.3KG425600,
Pavir.3KG426600, Pavir.3KG428000, Pavir.3KG428400, Pavir.3KG429000, Pavir.3KG430200, Pavir.3KG430300, Pavir.3KG430400, Pavir.3KG430500, Pavir.3KG430800, Pavir.3KG430900, Pavir.3KG431100, Pavir.3KG431200, Pavir.3KG431700, Pavir.3KG432300, Pavir.3KG432500, Pavir.3KG432700, Pavir.3KG432900, Pavir.3KG433500, Pavir.3KG433700, Pavir.3KG433900, Pavir.3KG434400, Pavir.3KG434600, Pavir.3KG435500, Pavir.3KG436200, Pavir.3KG436400,
Pavir.3KG436800, Pavir.3KG436900, Pavir.3KG437400, Pavir.3KG437800, Pavir.3KG438600, Pavir.3KG438700, Pavir.3KG438900, Pavir.3KG439000, Pavir.3KG439300, Pavir.3KG440400, Pavir.3KG441100, Pavir.3KG441700, Pavir.3KG442100, Pavir.3KG442900, Pavir.3KG443300, Pavir.3KG443400, Pavir.3KG443700, Pavir.3KG443800, Pavir.3KG444000, Pavir.3KG445000, Pavir.3KG445600, Pavir.3KG445800, Pavir.3KG446400, Pavir.3KG446500, Pavir.3KG446800,
Pavir.3KG447000, Pavir.3KG447600, Pavir.3KG447700, Pavir.3KG447900, Pavir.3KG448300, Pavir.3KG448400, Pavir.3KG448500, Pavir.3KG448700, Pavir.3KG449000, Pavir.3KG449100, Pavir.3KG450100, Pavir.3KG450700, Pavir.3KG450800, Pavir.3KG450900, Pavir.3KG451100, Pavir.3KG451700, Pavir.3KG451900, Pavir.3KG452100, Pavir.3KG452300, Pavir.3KG452400, Pavir.3KG452500, Pavir.3KG453000, Pavir.3KG453100, Pavir.3KG453700, Pavir.3KG453800,
Pavir.3KG453900, Pavir.3KG454100, Pavir.3KG454200, Pavir.3KG454600, Pavir.3KG454700, Pavir.3KG454800, Pavir.3KG454900, Pavir.3KG455500, Pavir.3KG456000, Pavir.3KG456400, Pavir.3KG457300, Pavir.3KG457800, Pavir.3KG457900, Pavir.3KG458100, Pavir.3KG458200, Pavir.3KG458500, Pavir.3KG458600, Pavir.3KG458800, Pavir.3KG459400, Pavir.3KG459500, Pavir.3KG460000, Pavir.3KG460300, Pavir.3KG460500, Pavir.3KG460600, Pavir.3KG461000,
Pavir.3KG461300, Pavir.3KG461600, Pavir.3KG461700, Pavir.3KG461800, Pavir.3KG462800, Pavir.3KG463500, Pavir.3KG463900, Pavir.3KG464800, Pavir.3KG464900, Pavir.3KG466000, Pavir.3KG466500, Pavir.3KG466800, Pavir.3KG467100, Pavir.3KG467300, Pavir.3KG468000, Pavir.3KG468900, Pavir.3KG469000, Pavir.3KG471100, Pavir.3KG471600, Pavir.3KG471800, Pavir.3KG472100, Pavir.3KG472400, Pavir.3KG472700, Pavir.3KG473400, Pavir.3KG473900,
Pavir.3KG474800, Pavir.3KG475500, Pavir.3KG475700, Pavir.3KG475800, Pavir.3KG476500, Pavir.3KG476600, Pavir.3KG477100, Pavir.3KG477200, Pavir.3KG477500, Pavir.3KG477800, Pavir.3KG478300, Pavir.3KG479300, Pavir.3KG479500, Pavir.3KG479600, Pavir.3KG479800, Pavir.3KG479900, Pavir.3KG480100, Pavir.3KG480300, Pavir.3KG480400, Pavir.3KG480800, Pavir.3KG481000, Pavir.3KG481500, Pavir.3KG481900, Pavir.3KG483000, Pavir.3KG483100,
Pavir.3KG483200, Pavir.3KG483700, Pavir.3KG484100, Pavir.3KG484300, Pavir.3KG485300, Pavir.3KG485500, Pavir.3KG486500, Pavir.3KG486600, Pavir.3KG487000, Pavir.3KG487300, Pavir.3KG487700, Pavir.3KG488000, Pavir.3KG488100, Pavir.3KG488700, Pavir.3KG489200, Pavir.3KG489900, Pavir.3KG490200, Pavir.3KG490300, Pavir.3KG490500, Pavir.3KG490700, Pavir.3KG491100, Pavir.3KG491700, Pavir.3KG491800, Pavir.3KG492400, Pavir.3KG492500,
Pavir.3KG492900, Pavir.3KG493200, Pavir.3KG493500, Pavir.3KG493600, Pavir.3KG493700, Pavir.3KG494200, Pavir.3KG494300, Pavir.3KG494700, Pavir.3KG495400, Pavir.3KG496500, Pavir.3KG497100, Pavir.3KG497600, Pavir.3KG498200, Pavir.3KG498800, Pavir.3KG499000, Pavir.3KG499500, Pavir.3KG499800, Pavir.3KG500400, Pavir.3KG500600, Pavir.3KG502700, Pavir.3KG503200, Pavir.3KG503400, Pavir.3KG503700, Pavir.3KG504400, Pavir.3KG504700,
Pavir.3KG505900, Pavir.3KG506400, Pavir.3KG506900, Pavir.3KG507000, Pavir.3KG507100, Pavir.3KG507400, Pavir.3KG507800, Pavir.3KG508600, Pavir.3KG508800, Pavir.3KG510200, Pavir.3KG510500, Pavir.3KG512500, Pavir.3KG512700, Pavir.3KG512800, Pavir.3KG513200, Pavir.3KG513400, Pavir.3KG513700, Pavir.3KG513800, Pavir.3KG514000, Pavir.3KG514200, Pavir.3KG514600, Pavir.3KG514800, Pavir.3KG515000, Pavir.3KG515200, Pavir.3KG516100,
Pavir.3KG516900, Pavir.3KG517600, Pavir.3KG518100, Pavir.3KG518400, Pavir.3KG520100, Pavir.3KG520400, Pavir.3KG520700, Pavir.3KG520900, Pavir.3KG522100, Pavir.3KG522200, Pavir.3KG523900, Pavir.3KG524000, Pavir.3KG524100, Pavir.3KG524500, Pavir.3KG524800, Pavir.3KG525200, Pavir.3KG525300, Pavir.3KG525900, Pavir.3KG526000, Pavir.3KG526400, Pavir.3KG526600, Pavir.3KG527100, Pavir.3KG527200, Pavir.3KG527600, Pavir.3KG528300,
Pavir.3KG529000, Pavir.3KG529300, Pavir.3KG529500, Pavir.3KG529600, Pavir.3KG529800, Pavir.3KG529900, Pavir.3KG530100, Pavir.3KG530200, Pavir.3KG530300, Pavir.3KG530700, Pavir.3KG531000, Pavir.3KG531100, Pavir.3KG531500, Pavir.3KG531600, Pavir.3KG532400, Pavir.3KG532900, Pavir.3KG533200, Pavir.3KG533500, Pavir.3KG533900, Pavir.3KG534300, Pavir.3KG534500, Pavir.3KG534900, Pavir.3KG535000, Pavir.3KG535400, Pavir.3KG535500,
Pavir.3KG536100, Pavir.3KG536600, Pavir.3KG537000, Pavir.3KG537400, Pavir.3KG537500, Pavir.3KG537700, Pavir.3KG537800, Pavir.3KG538000, Pavir.3KG538200, Pavir.3KG538500, Pavir.3KG538700, Pavir.3KG539900, Pavir.3KG540700, Pavir.3KG540800, Pavir.3KG540900, Pavir.3KG541000, Pavir.3KG541200, Pavir.3KG541400, Pavir.3KG541500, Pavir.3KG541700, Pavir.3KG542300, Pavir.3KG542500, Pavir.3KG542600, Pavir.3KG542800, Pavir.3KG543000,
Pavir.3KG543400, Pavir.3KG543500, Pavir.3KG543600, Pavir.3KG543800, Pavir.3KG543900, Pavir.3KG544000, Pavir.3KG544100, Pavir.3KG544500, Pavir.3KG544600, Pavir.3KG544800, Pavir.3KG545000, Pavir.3KG545100, Pavir.3KG546600, Pavir.3KG546700, Pavir.3KG546800, Pavir.3KG547400, Pavir.3KG547600, Pavir.3KG548100, Pavir.3KG548600, Pavir.3KG548900, Pavir.3KG549100, Pavir.3KG549600, Pavir.3KG550300, Pavir.3KG551600, Pavir.3KG551900,
Pavir.3KG552000, Pavir.3KG552100, Pavir.3KG554200, Pavir.3KG554500, Pavir.3KG554800, Pavir.3KG554900, Pavir.3KG555700, Pavir.3KG557100, Pavir.3KG557400, Pavir.3KG557700, Pavir.3KG557800, Pavir.3KG558700, Pavir.3KG558900, Pavir.3KG559100, Pavir.3KG559400, Pavir.3KG559500, Pavir.3KG559600, Pavir.3KG559700, Pavir.3KG560300, Pavir.3KG560400, Pavir.3KG560600, Pavir.3KG560800, Pavir.3KG561300, Pavir.3KG561600, Pavir.3KG562400,
Pavir.3KG562500, Pavir.3KG562700, Pavir.3KG563100, Pavir.3KG563300, Pavir.3KG563800, Pavir.3KG564000, Pavir.3KG564200, Pavir.3KG565000, Pavir.3KG565800, Pavir.3KG566000, Pavir.3KG566400, Pavir.3KG566500, Pavir.3KG567700, Pavir.3KG567800, Pavir.3KG567900, Pavir.3KG568000, Pavir.3KG571300, Pavir.3KG571600, Pavir.3KG571700, Pavir.3KG572700, Pavir.3KG572900, Pavir.3KG573200, Pavir.3KG573700, Pavir.3KG573900, Pavir.3KG574200,
Pavir.3KG574300, Pavir.3KG574400, Pavir.3KG574600, Pavir.3KG575200, Pavir.3KG575900, Pavir.3KG576200, Pavir.3KG576500, Pavir.3KG576700, Pavir.3KG577000, Pavir.3NG002000, Pavir.3NG002600, Pavir.3NG003100, Pavir.3NG003500, Pavir.3NG004200, Pavir.3NG005200, Pavir.3NG005300, Pavir.3NG005800, Pavir.3NG006500, Pavir.3NG006700, Pavir.3NG006800, Pavir.3NG009100, Pavir.3NG009500, Pavir.3NG009600, Pavir.3NG009800, Pavir.3NG011000,
Pavir.3NG011900, Pavir.3NG012100, Pavir.3NG013400, Pavir.3NG013500, Pavir.3NG013700, Pavir.3NG014500, Pavir.3NG015100, Pavir.3NG015400, Pavir.3NG015800, Pavir.3NG016000, Pavir.3NG016700, Pavir.3NG017100, Pavir.3NG017500, Pavir.3NG018300, Pavir.3NG019000, Pavir.3NG019200, Pavir.3NG019300, Pavir.3NG020300, Pavir.3NG020500, Pavir.3NG020900, Pavir.3NG021000, Pavir.3NG021100, Pavir.3NG021700, Pavir.3NG022100, Pavir.3NG022400,
Pavir.3NG022700, Pavir.3NG022900, Pavir.3NG023200, Pavir.3NG023300, Pavir.3NG023900, Pavir.3NG025000, Pavir.3NG025900, Pavir.3NG026400, Pavir.3NG026800, Pavir.3NG027000, Pavir.3NG027100, Pavir.3NG027400, Pavir.3NG028600, Pavir.3NG028800, Pavir.3NG029000, Pavir.3NG030000, Pavir.3NG031000, Pavir.3NG031400, Pavir.3NG031500, Pavir.3NG031700, Pavir.3NG032200, Pavir.3NG034800, Pavir.3NG035100, Pavir.3NG035200, Pavir.3NG035300,
Pavir.3NG036000, Pavir.3NG036400, Pavir.3NG036800, Pavir.3NG037000, Pavir.3NG037100, Pavir.3NG037700, Pavir.3NG038100, Pavir.3NG039200, Pavir.3NG039300, Pavir.3NG039900, Pavir.3NG040400, Pavir.3NG040500, Pavir.3NG041000, Pavir.3NG041100, Pavir.3NG041800, Pavir.3NG042500, Pavir.3NG042900, Pavir.3NG043000, Pavir.3NG043200, Pavir.3NG044100, Pavir.3NG044200, Pavir.3NG044300, Pavir.3NG044900, Pavir.3NG045100, Pavir.3NG045200,
Pavir.3NG045500, Pavir.3NG045800, Pavir.3NG046100, Pavir.3NG046200, Pavir.3NG046700, Pavir.3NG047100, Pavir.3NG047200, Pavir.3NG047500, Pavir.3NG047900, Pavir.3NG048200, Pavir.3NG048300, Pavir.3NG049900, Pavir.3NG050200, Pavir.3NG050900, Pavir.3NG051000, Pavir.3NG051100, Pavir.3NG051700, Pavir.3NG051900, Pavir.3NG052300, Pavir.3NG052600, Pavir.3NG052700, Pavir.3NG052800, Pavir.3NG053400, Pavir.3NG054000, Pavir.3NG054300,
Pavir.3NG054400, Pavir.3NG054500, Pavir.3NG054800, Pavir.3NG055600, Pavir.3NG055700, Pavir.3NG056000, Pavir.3NG056900, Pavir.3NG057500, Pavir.3NG058000, Pavir.3NG059000, Pavir.3NG059100, Pavir.3NG059200, Pavir.3NG059300, Pavir.3NG059400, Pavir.3NG059600, Pavir.3NG059800, Pavir.3NG060000, Pavir.3NG060300, Pavir.3NG060700, Pavir.3NG061400, Pavir.3NG063500, Pavir.3NG064200, Pavir.3NG065000, Pavir.3NG065200, Pavir.3NG066500,
Pavir.3NG067200, Pavir.3NG067500, Pavir.3NG068400, Pavir.3NG070100, Pavir.3NG070600, Pavir.3NG070800, Pavir.3NG070900, Pavir.3NG071000, Pavir.3NG071200, Pavir.3NG071400, Pavir.3NG071500, Pavir.3NG072100, Pavir.3NG072700, Pavir.3NG073300, Pavir.3NG073400, Pavir.3NG074000, Pavir.3NG074300, Pavir.3NG074500, Pavir.3NG074700, Pavir.3NG076000, Pavir.3NG076100, Pavir.3NG076400, Pavir.3NG076500, Pavir.3NG077000, Pavir.3NG077200,
Pavir.3NG078000, Pavir.3NG079200, Pavir.3NG079500, Pavir.3NG079600, Pavir.3NG079900, Pavir.3NG080300, Pavir.3NG080800, Pavir.3NG080900, Pavir.3NG081100, Pavir.3NG081500, Pavir.3NG081800, Pavir.3NG082100, Pavir.3NG082200, Pavir.3NG083000, Pavir.3NG084500, Pavir.3NG084600, Pavir.3NG085300, Pavir.3NG086500, Pavir.3NG087500, Pavir.3NG087600, Pavir.3NG088800, Pavir.3NG088900, Pavir.3NG090000, Pavir.3NG090600, Pavir.3NG092500

Regulon: Pavir.9KG336200 targets
